Glycogen biosynthesis in Kryptolebias marmoratus

Class: Glycan biosynthesis. Proteins placed by automatic annotation (unreviewed entries).

Member: glycogen(starch) synthase (EC 2.4.1.11). Genes: ENSKMAG00000009934.1 (A0A3Q3A9T2), ENSKMAG00000011326.1 (A0A3Q3AUN9)
  [(1->4)-alpha-D-glucosyl](n) + UDP-alpha-D-glucose = [(1->4)-alpha-D-glucosyl](n+1) + UDP + H(+) [RHEA:18549]
Member: UTP--glucose-1-phosphate uridylyltransferase (EC 2.7.7.9). Genes: ENSKMAG00000015475.1 (A0A3Q3AUV2), ENSKMAG00000014197.1 (A0A3Q3B4R9)
  alpha-D-glucose 1-phosphate + UTP + H(+) = UDP-alpha-D-glucose + diphosphate [RHEA:19889]
